FMN biosynthesis in Pseudomonas azotoformans

Class: Cofactor biosynthesis. Proteins placed by automatic annotation (unreviewed entries).

Sub-pathway: FMN from riboflavin (ATP route)
Step 1 of 1: riboflavin kinase (EC 2.7.1.26); FAD synthase (EC 2.7.7.2). Genes: BLL37_26030 (A0A1V2J850)
  riboflavin + ATP = FMN + ADP + H(+) [RHEA:14357]
  FMN + ATP + H(+) = FAD + diphosphate [RHEA:17237]
